Organism: Hordeum vulgare
Source: MapMan bin assignment (PLAZA 5.0)

Genes assigned to this bin (27):
Horvu_MOREX_1H01G192400, Horvu_MOREX_7H01G440900, Horvu_MOREX_3H01G124700, Horvu_MOREX_2H01G697400, Horvu_MOREX_3H01G145900, Horvu_MOREX_7H01G493500, Horvu_MOREX_2H01G743200, Horvu_MOREX_4H01G104700, Horvu_MOREX_1H01G555800, Horvu_MOREX_4H01G104800, Horvu_MOREX_1H01G169800, Horvu_MOREX_5H01G627200, Horvu_MOREX_3H01G422700, Horvu_MOREX_5H01G557600, Horvu_MOREX_3H01G367500, Horvu_MOREX_6H01G557500, Horvu_MOREX_1H01G115900, Horvu_MOREX_5H01G557900, Horvu_MOREX_5H01G084400, Horvu_MOREX_5H01G552900, Horvu_MOREX_3H01G202300, Horvu_MOREX_5H01G552600, Horvu_MOREX_5H01G084000, Horvu_MOREX_7H01G473400, Horvu_MOREX_7H01G142600,
Horvu_MOREX_5H01G478800, Horvu_MOREX_6H01G579700

MapMan bin: Phytohormone action > auxin > perception and signal transduction > transcriptional repressor (IAA/AUX)
Identifier: 11.2.2.2
Parent bin: Phytohormone action > auxin > perception and signal transduction
